Organism: Musa acuminata
Source: MapMan bin assignment (PLAZA 5.0)

Subgroup 1 (4):
Ma01_g18710, Ma03_g05330, Ma08_g05810, Ma09_g13550

Subgroup 2 (3):
Ma04_g37940 Ma07_g01330 Ma02_g14700

MapMan bin: Chromatin organisation > DNA methylation > cytosine methylation reader activities
Identifier: 12.5.4
Parent bin: Chromatin organisation > DNA methylation
Child terms with annotated genes: Chromatin organisation > DNA methylation > cytosine methylation reader activities > methylation reader (MBD1-4/12) (4); Chromatin organisation > DNA methylation > cytosine methylation reader activities > methylation reader (MBD10-11) (3)
